Citric acid cycle in Desulfitobacterium hafniense DP7
Subsystem of AGORA2 Desulfitobacterium hafniense DP7, a genome-scale metabolic model of Desulfitobacterium hafniense DP7, version 2.01. It holds 12 reactions and 34 genes.

1. Citrate Lyase (CITL), EC 4.1.3.6
   Citrate → Acetate + Oxaloacetate  (cytosol)
   Genes: HMPREF0322_RS21065 or HMPREF0322_RS21060 or HMPREF0322_RS21070
   Rhea 10763; KEGG R00362; MetaNetX MNXR96731

2. Malate Dehydrogenase (MDH), EC 1.1.1.299, 1.1.1.37
   L-malate + NAD+ ⇌ H+ + NADH + Oxaloacetate  (cytosol)
   Genes: HMPREF0322_RS03605
   Rhea 21435; KEGG R00342; MetaNetX MNXR101439

3. Oxaloacetate synthase, reversible (OAASr), EC 2.3.3.1, 2.3.3.3, 4.1.3.7
   Citrate + CoA + H+ ⇌ Acetyl-CoA + H2O + Oxaloacetate  (cytosol)
   Genes: HMPREF0322_RS00305
   MetaNetX MNXR1298

4. phosphoenolpyruvate carboxykinase (PPCKr), EC 4.1.1.49
   ATP + Oxaloacetate ⇌ ADP + CO2 + Phosphoenolpyruvate  (cytosol)
   Genes: HMPREF0322_RS14545
   MetaNetX MNXR4383

5. succinate dehyrdogenase (SUCD4), EC 1.3.99.1
   FADH2 + Ubiquinone-8 ⇌ FAD + Ubiquinol-8  (cytosol)
   Genes: (HMPREF0322_RS02415 and HMPREF0322_RS02420) or HMPREF0322_RS02425
   MetaNetX MNXR84240

6. fumarate reductase (FRD2), EC 1.3.99.1
   Fumarate + Menaquinol 8 → Menaquinone 8 + Succinate  (cytosol)
   Genes: HMPREF0322_RS02420 or (unknown gene and HMPREF0322_RS02425 and (HMPREF0322_RS17195 or HMPREF0322_RS04460 or HMPREF0322_RS15795 or HMPREF0322_RS05600 or HMPREF0322_RS15345 or HMPREF0322_RS17150 or HMPREF0322_RS08820 or HMPREF0322_RS01240 or HMPREF0322_RS04300 or HMPREF0322_RS14410 or HMPREF0322_RS03700 or HMPREF0322_RS10535 or HMPREF0322_RS05610 or HMPREF0322_RS17145 or HMPREF0322_RS21840 or HMPREF0322_RS21550 or HMPREF0322_RS16085) and unknown genes or (HMPREF0322_RS02415 and HMPREF0322_RS02420)
   MetaNetX MNXR26704

7. succinate dehydrogenase (SUCD1), EC 1.3.5.2
   FAD + Succinate ⇌ FADH2 + Fumarate  (cytosol)
   Genes: (HMPREF0322_RS02420 and HMPREF0322_RS02415 and HMPREF0322_RS02425) or (HMPREF0322_RS05600 or HMPREF0322_RS15345 or HMPREF0322_RS15795 or HMPREF0322_RS08820 or HMPREF0322_RS17150 or HMPREF0322_RS01240 or HMPREF0322_RS17195 or HMPREF0322_RS04460 or HMPREF0322_RS10535 or HMPREF0322_RS05610 or HMPREF0322_RS03700 or HMPREF0322_RS14410 or HMPREF0322_RS04300 or HMPREF0322_RS17145 or HMPREF0322_RS16085 or HMPREF0322_RS21550 or HMPREF0322_RS21840)
   MetaNetX MNXR82874

8. fumarate reductase (FRD3), EC 1.3.99.1
   2-Demethylmenaquinol 8 + Fumarate → 2-Demethylmenaquinone 8 + Succinate  (cytosol)
   Genes: HMPREF0322_RS02420 or (HMPREF0322_RS02425 and unknown gene and (HMPREF0322_RS17195 or HMPREF0322_RS04460 or HMPREF0322_RS15795 or HMPREF0322_RS05600 or HMPREF0322_RS15345 or HMPREF0322_RS17150 or HMPREF0322_RS01240 or HMPREF0322_RS08820 or HMPREF0322_RS04300 or HMPREF0322_RS03700 or HMPREF0322_RS14410 or HMPREF0322_RS10535 or HMPREF0322_RS05610 or HMPREF0322_RS17145 or HMPREF0322_RS21840 or HMPREF0322_RS21550 or HMPREF0322_RS16085) and unknown genes or (HMPREF0322_RS02420 and HMPREF0322_RS02415)
   MetaNetX MNXR69006

9. succinate dehydrogenase (irreversible) (SUCDi), EC 1.3.5.2
   Ubiquinone-8 + Succinate → Fumarate + Ubiquinol-8  (cytosol)
   Genes: HMPREF0322_RS02420 or unknown genes and (HMPREF0322_RS05600 or HMPREF0322_RS15345 or HMPREF0322_RS15795 or HMPREF0322_RS01240 or HMPREF0322_RS17150 or HMPREF0322_RS08820 or HMPREF0322_RS17195 or HMPREF0322_RS04460 or HMPREF0322_RS10535 or HMPREF0322_RS05610 or HMPREF0322_RS14410 or HMPREF0322_RS03700 or HMPREF0322_RS04300 or HMPREF0322_RS17145 or HMPREF0322_RS16085 or HMPREF0322_RS21550 or HMPREF0322_RS21840) and HMPREF0322_RS02425 and unknown gene) or (HMPREF0322_RS02420 and HMPREF0322_RS02415)
   MetaNetX MNXR69008

10. fumarate reductase (FRD7), EC 1.3.99.1
   Fumarate + Ubiquinol-8 → Ubiquinone-8 + Succinate  (cytosol)

11. succinyl-CoA synthetase (ADP-forming) (SUCOAS), EC 6.2.1.5
   ATP + CoA + Succinate ⇌ ADP + phosphate + Succinyl-CoA  (cytosol)
   Genes: (HMPREF0322_RS01065 or HMPREF0322_RS15445 or HMPREF0322_RS12835) and (HMPREF0322_RS15440 or HMPREF0322_RS01060 or HMPREF0322_RS12825)
   MetaNetX MNXR4958

12. Fumarase (FUM), EC 4.2.1.2
   Fumarate + H2O ⇌ L-malate  (cytosol)
   Genes: HMPREF0322_RS22660 or HMPREF0322_RS22665
   Rhea 12463; KEGG R01082; MetaNetX MNXR99705